Aromatic amino acid biosynthesis in Scandinavium goeteborgense CCUG 66741

Genome GCF_003935895.2 (Gammaproteobacteria); 17 of 23 orthologous groups present.

- AroG1, 3-deoxy-D-arabino-heptulosonate 7-phosphate (DAHP) synthase (COG0722; EC 2.5.1.54): A8O29_RS05840 (WP_125352736.1, 356 aa), A8O29_RS10230 (WP_125353154.1, 348 aa), A8O29_RS15910 (WP_174081369.1, 350 aa)
  D-erythrose 4-phosphate + phosphoenolpyruvate + H2O = 7-phospho-2-dehydro-3-deoxy-D-arabino-heptonate + phosphate
- AroB, 3-dehydroquinate synthetase (COG0337; EC 4.2.3.4): A8O29_RS02260 (WP_125355189.1, 362 aa)
  7-phospho-2-dehydro-3-deoxy-D-arabino-heptonate = 3-dehydroquinate + phosphate
- AroQ, 3-dehydroquinate dehydratase (COG0757; EC 4.2.1.10): A8O29_RS02865 (WP_125352530.1, 150 aa)
  3-dehydroquinate = 3-dehydroshikimate + H2O
- AroE, Shikimate 5-dehydrogenase (COG0169; EC 1.1.1.25): A8O29_RS02730 (WP_125354991.1, 272 aa), A8O29_RS10340 (WP_125353123.1, 278 aa)
  shikimate + NADP(+) = 3-dehydroshikimate + NADPH + H(+)
- AroK, Shikimate kinase (COG0703; EC 2.7.1.71): A8O29_RS02255 (WP_125355190.1, 173 aa), A8O29_RS18070 (WP_125355351.1, 184 aa)
  shikimate + ATP = 3-phosphoshikimate + ADP + H(+)
- AroA, 5-enolpyruvylshikimate-3-phosphate synthase (COG0128; EC 2.5.1.19): A8O29_RS15005 (WP_125353886.1, 427 aa)
  3-phosphoshikimate + phosphoenolpyruvate = 5-O-(1-carboxyvinyl)-3-phosphoshikimate + phosphate
- AroC, Chorismate synthase (COG0082; EC 4.2.3.5): A8O29_RS06825 (WP_125352162.1, 361 aa)
  5-O-(1-carboxyvinyl)-3-phosphoshikimate = chorismate + phosphate
- PheA, Chorismate mutase (COG1605; EC 5.4.99.5): A8O29_RS00255 (WP_125355827.1, 183 aa), A8O29_RS05845 (WP_125352734.1, 373 aa), A8O29_RS05855 (WP_125352730.1, 386 aa)
  chorismate = prephenate
- PheA2, Prephenate dehydratase (COG0077; EC 4.2.1.51): A8O29_RS05855 (WP_125352730.1, 386 aa)
  prephenate + H(+) = 3-phenylpyruvate + CO2 + H2O
- TyrA, Prephenate dehydrogenase (COG0287; EC 1.3.1.12): A8O29_RS05845 (WP_125352734.1, 373 aa)
  prephenate + NAD(+) = 3-(4-hydroxyphenyl)pyruvate + CO2 + NADH
- TrpE, Anthranilate/para-aminobenzoate synthases component I (COG0147): A8O29_RS09460 (WP_125355133.1, 450 aa), A8O29_RS13425 (WP_125354785.1, 520 aa)
- PabA, Anthranilate/para-aminobenzoate synthase component II (glutamine amidotransferase) (COG0512): A8O29_RS02330 (WP_125355178.1, 187 aa), A8O29_RS13430 (WP_125354786.1, 531 aa)
- TrpD, Anthranilate phosphoribosyltransferase glycosyltransferase domain (COG0547; EC 2.4.2.18): A8O29_RS13430 (WP_125354786.1, 531 aa), A8O29_RS15635 (WP_125354531.1, 322 aa)
  N-(5-phospho-beta-D-ribosyl)anthranilate + diphosphate = 5-phospho-alpha-D-ribose 1-diphosphate + anthranilate
- TrpF, Phosphoribosylanthranilate isomerase (COG0135; EC 5.3.1.24): A8O29_RS13435 (WP_125354787.1, 452 aa)
  N-(5-phospho-beta-D-ribosyl)anthranilate = 1-(2-carboxyphenylamino)-1-deoxy-D-ribulose 5-phosphate
- TrpC, Indole-3-glycerol phosphate synthase (COG0134; EC 4.1.1.48): A8O29_RS13435 (WP_125354787.1, 452 aa)
  1-(2-carboxyphenylamino)-1-deoxy-D-ribulose 5-phosphate + H(+) = (1S,2R)-1-C-(indol-3-yl)glycerol 3-phosphate + CO2 + H2O
- TrpA, Tryptophan synthase alpha chain (COG0159; EC 4.2.1.20): A8O29_RS13445 (WP_125354789.1, 269 aa)
  (1S,2R)-1-C-(indol-3-yl)glycerol 3-phosphate + L-serine = D-glyceraldehyde 3-phosphate + L-tryptophan + H2O
- TrpB, Tryptophan synthase beta chain (COG0133; EC 4.2.1.20): A8O29_RS13440 (WP_125354788.1, 397 aa)
  (1S,2R)-1-C-(indol-3-yl)glycerol 3-phosphate + L-serine = D-glyceraldehyde 3-phosphate + L-tryptophan + H2O
Not found in this genome: AroGA (COG2876), AroG2 (COG3200), AroD (COG0710), AroK2 (COG1685), AroH (COG4401), TrpB2 (COG1350)
